Organism: Pseudocercospora fijiensis CIRAD86. Proteins placed by automatic annotation (unreviewed entries).

Sub-pathway: lanosterol from farnesyl diphosphate
Step 1 of 3: squalene synthase (EC 2.5.1.21). Genes: MYCFIDRAFT_26282 (N1Q920)
  2 (2E,6E)-farnesyl diphosphate + NADH + H(+) = squalene + 2 diphosphate + NAD(+) [RHEA:32299]
  2 (2E,6E)-farnesyl diphosphate + NADPH + H(+) = squalene + 2 diphosphate + NADP(+) [RHEA:32295]
Step 2 of 3: squalene monooxygenase (EC 1.14.14.17). Genes: MYCFIDRAFT_203278 (M2Z5U4)
  squalene + reduced [NADPH--hemoprotein reductase] + O2 = (S)-2,3-epoxysqualene + oxidized [NADPH--hemoprotein reductase] + H2O + H(+) [RHEA:25282]

Pathway: lanosterol biosynthesis (terpene metabolism) in Pseudocercospora fijiensis CIRAD86.
